Protein biosynthesis > translation initiation > Pre-Initiation Complex (PIC) module > eIF1 PIC assembly factor activity
Lotus japonicus, MapMan bin assignment (PLAZA 5.0)

Identifier: 17.4.1.1
Parent bin: Protein biosynthesis > translation initiation > Pre-Initiation Complex (PIC) module
Child terms with annotated genes: Protein biosynthesis > translation initiation > Pre-Initiation Complex (PIC) module > eIF1 PIC assembly factor activity > assembly factor (eIF1) (5); Protein biosynthesis > translation initiation > Pre-Initiation Complex (PIC) module > eIF1 PIC assembly factor activity > assembly factor (eIF1A) (2)

Protein biosynthesis > translation initiation > Pre-Initiation Complex (PIC) module > eIF1 PIC assembly factor activity > assembly factor (eIF1) (5):
Lj3g0008462, Lj3g0012382, Lj3g0023085, Lj6g0005421, LjContig00272g0018972

Protein biosynthesis > translation initiation > Pre-Initiation Complex (PIC) module > eIF1 PIC assembly factor activity > assembly factor (eIF1A) (2):
- Lj3g0026564
- Lj1g0004347
